# Vesicle trafficking > post-Golgi trafficking > clathrin coated vesicle (CCV) machinery > CCV accessory factor activities > clathrin uncoating protein (AUL)

Organism: Anthoceros agrestis
Source: MapMan bin assignment (PLAZA 5.0)

Genes assigned to this bin (2):
- AagrBONN_evm.TU.Sc2ySwM_368.2337
- AagrBONN_evm.TU.Sc2ySwM_362.543

Identifier: 22.3.1.8.4
Parent bin: Vesicle trafficking > post-Golgi trafficking > clathrin coated vesicle (CCV) machinery > CCV accessory factor activities
